EMBL GEMs Helicobacter felis ATCC 49179: Vitamins and Cofactor Biosynthesis
Organism: Helicobacter felis ATCC 49179
3 reactions and 2 genes.
The model file names no subsystems; reactions are grouped by the subsystem or pathway that their identifiers have in BiGG, VMH, KEGG or MetaCyc, so a group may be only a fragment of its pathway.

reaction | equation | compartment | EC | gene rule | PMID
HMPK2: Hydroxymethylpyrimidine kinase (CTP) | 4-Amino-5-hydroxymethyl-2-methylpyrimidine + CTP => 4-Amino-2-methyl-5-phosphomethylpyrimidine + CDP + H+ | cytosol | - | thiE | -
HMPK4: Hydroxymethylpyrimidine kinase (GTP) | 4-Amino-5-hydroxymethyl-2-methylpyrimidine + GTP => 4-Amino-2-methyl-5-phosphomethylpyrimidine + GDP + H+ | cytosol | - | thiE | -
PPNCL: Phosphopantothenate-cysteine ligase | D-4'-Phosphopantothenate + CTP + L-Cysteine => N-((R)-4-Phosphopantothenoyl)-L-cysteine + CDP + H+ + Phosphate | cytosol | 6.3.2.5 | coaBC | -

Genes: thiE, coaBC